ABC transporters - Acanthamoeba castellanii
KEGG pathway acan02010
Organism: Acanthamoeba castellanii (Eukaryotes > Protists > Amoebozoa > Acanthamoeba)
Projected from a reference pathway through KEGG orthologs, so not all of it need apply to this organism.
Class: Environmental Information Processing > Membrane transport

Genes:
  ACA1_098160: ABC transporter, ATPbinding domain containing protein [K05658; EC 7.6.2.2]
  ACA1_296100: ATPbinding cassette, sub-family B (MDR/TAP), member 7, putative [K05662]
  ACA1_076930: multidrug resistanceassociated protein, putative [K05665; EC 7.6.2.3]
  ACA1_100460: ABC transporter [K05666]
  ACA1_210540: ABC transporter, ATPbinding domain containing protein [K05666]
  ACA1_073460: ABC exporter, ATPbinding protein [K05677; EC 7.6.2.4]
  ACA1_282400: ABC transporter, ATPbinding domain containing protein [K05677; EC 7.6.2.4]
  ACA1_158320: ATPbinding cassette, sub-family D (ALD), member 4, putative [K05678; EC 7.6.2.8]
  ACA1_045440: ABC2 type transporter, putative [K05681]
  ACA1_076800: ABC2 type transporter [K05681]
  ACA1_100000: ABC2 type transporter superfamily protein [K05681]
  ACA1_113800: ABC2 type transporter superfamily protein [K05681]
  ACA1_113820: ABC2 type transporter superfamily protein [K05681]
  ACA1_155450: pigment precursor permease subfamily protein [K05681]
  ACA1_291660: ABC2 type transporter superfamily protein [K05681]
  ACA1_360500: ABC2 type transporter superfamily protein [K05681]
  ACA1_368790: ABC2 type transporter superfamily protein [K05681]
  ACA1_370200: ABC2 type transporter superfamily protein [K05681]
  ACA1_027020: ABC2 type transporter, putative [K08711]
  ACA1_046460: ABC2 type transporter superfamily protein [K08711]
  ACA1_114430: ABC2 type transporter superfamily protein [K08711]
  ACA1_192330: ABC2 type transporter superfamily protein [K08711]
  ACA1_088810: ABC transporter, ATPbinding domain containing protein [K05684]
